# Protein biosynthesis > ribosome biogenesis > large ribosomal subunit (LSU) > LSU processome > pre-60S ribosomal subunit nuclear assembly > regulatory GTPase (NUG2)

Organism: Malus domestica
Source: MapMan bin assignment (PLAZA 5.0)

Genes assigned to this bin (2):
- MD00G1089700
- MD10G1052400

Identifier: 17.1.2.2.1.15
Parent bin: Protein biosynthesis > ribosome biogenesis > large ribosomal subunit (LSU) > LSU processome > pre-60S ribosomal subunit nuclear assembly
